Organism: Ferroplasma acidarmanus Fer1, genome GCF_000152265.2 (Thermoplasmatota); 2 of 8 orthologous groups of one pathway present.

- Cls, Phosphatidylserine/phosphatidylglycerophosphate/cardiolipin synthase (COG1502; EC 2.7.8.8): FACI_RS08290 (WP_009887702.1, 318 aa)
  a CDP-1,2-diacyl-sn-glycerol + L-serine = a 1,2-diacyl-sn-glycero-3-phospho-L-serine + CMP + H(+)
- PgsA, Phosphatidylglycerophosphate synthase (COG0558; EC 2.7.8.5): FACI_RS08075 (WP_009887658.1, 201 aa)
  a CDP-1,2-diacyl-sn-glycerol + sn-glycerol 3-phosphate = a 1,2-diacyl-sn-glycero-3-phospho-(1'-sn-glycero-3'-phosphate) + CMP + H(+)
Not found in this genome: PlsB (COG2937), PlsC (COG0204), CdsA (COG0575), Psd (COG0688), PgpA (COG1267), PgpB (COG0671)

Pathway or system: Phospholipid biosynthesis.
